L-cysteine biosynthesis in Egretta garzetta

Class: Amino-acid biosynthesis. Proteins placed by automatic annotation (unreviewed entries).

Sub-pathway: L-cysteine from L-homocysteine and L-serine
Step 1 of 2: cystathionine beta-synthase (EC 4.2.1.22). Genes: Z169_11036 (A0A091JB33)
  L-homocysteine + L-serine = L,L-cystathionine + H2O [RHEA:10112]
Step 2 of 2: cystathionine gamma-lyase (EC 4.4.1.1); homocysteine desulfhydrase (EC 4.4.1.2). Genes: Z169_02987 (A0A091IYE3)
  L,L-cystathionine + H2O = 2-oxobutanoate + L-cysteine + NH4(+) [RHEA:14005]
  L-cysteine + H2O = hydrogen sulfide + pyruvate + NH4(+) + H(+) [RHEA:24931]
  L-homoserine = 2-oxobutanoate + NH4(+) [RHEA:24923]
  L-homocysteine + H2O = 2-oxobutanoate + hydrogen sulfide + NH4(+) + H(+) [RHEA:14501]
  L-selenocystathionine + H2O = L-selenocysteine + 2-oxobutanoate + NH4(+) [RHEA:31151]
